Organism: Nonomuraea muscovyensis. Proteins placed by automatic annotation (unreviewed entries).

Member: coproporphyrinogen III oxidase (coproporphyrin-forming) (EC 1.3.3.15). Genes: FHU36_005780 (A0A7X0F1Q6)
  coproporphyrinogen III + 3 O2 = coproporphyrin III + 3 H2O2 [RHEA:43436]
Member: coproporphyrin ferrochelatase (EC 4.99.1.9). Genes: cpfC (FHU36_005872, A0A7X0C6S4)
  Fe-coproporphyrin III + 2 H(+) = coproporphyrin III + Fe(2+) [RHEA:49572]

Pathway: protoheme biosynthesis (porphyrin-containing compound metabolism) in Nonomuraea muscovyensis.
